A KEGG organism pathway
Organism: Cronobacter universalis (Prokaryotes > Bacteria > Enterobacteria > Cronobacter)
Projected from a reference pathway through KEGG orthologs, so not all of it need apply to this organism.
Only part of this genome's gene assignments is listed here.

Genes
ligA (AFK65_14185): aromatic ring-opening dioxygenase LigA [K01972; EC 6.5.1.2]
ligB (AFK65_19460): aromatic ring-opening dioxygenase LigB [K01972; EC 6.5.1.2]
AFK65_19670: DNA polymerase I [K02335; EC 2.7.7.7]
uvrD (AFK65_01320): DNA-dependent helicase II [K03657; EC 5.6.2.4]
AFK65_17530: excinuclease ABC subunit A [K03701]
AFK65_06340: excinuclease ABC subunit B [K03702]
uvrC (AFK65_12310): excinuclease ABC subunit C [K03703]
AFK65_07830: transcription-repair coupling factor [K03723; EC 5.6.2.4]

The pathway described above: Nucleotide excision repair - Cronobacter universalis
KEGG pathway cui03420
Class: Genetic Information Processing > Replication and repair
